L-proline biosynthesis in Limosilactobacillus frumenti DSM 13145

Class: Amino-acid biosynthesis. Proteins placed by automatic annotation (unreviewed entries).

Sub-pathway: L-glutamate 5-semialdehyde from L-glutamate
Step 1 of 2: glutamate 5-kinase (EC 2.7.2.11). Genes: proB (FD27_GL000091, A0A0R1P7G2)
  L-glutamate + ATP = L-glutamyl 5-phosphate + ADP [RHEA:14877]
Step 2 of 2: glutamate-5-semialdehyde dehydrogenase (EC 1.2.1.41). Genes: FD27_GL000089 (A0A0R1PCT2)
  L-glutamate 5-semialdehyde + phosphate + NADP(+) = L-glutamyl 5-phosphate + NADPH + H(+) [RHEA:19541]

Sub-pathway: L-proline from L-glutamate 5-semialdehyde
Step 1 of 1: pyrroline-5-carboxylate reductase (EC 1.5.1.2). Genes: proC (FD27_GL000197, A0A0R1P723)
  L-proline + NAD(+) = (S)-1-pyrroline-5-carboxylate + NADH + 2 H(+) [RHEA:14105]
  L-proline + NADP(+) = (S)-1-pyrroline-5-carboxylate + NADPH + 2 H(+) [RHEA:14109]
